evm_27.TU.AmTr_v1.0_scaffold00013.75 targets
Amborella trichopoda, PlantRegMap

Method: promoter scan with the factor's binding motif, no further support

Genes with the motif in their promoter (149):
evm_27.TU.AmTr_v1.0_scaffold00001.344, evm_27.TU.AmTr_v1.0_scaffold00001.438, evm_27.TU.AmTr_v1.0_scaffold00002.425, evm_27.TU.AmTr_v1.0_scaffold00003.108, evm_27.TU.AmTr_v1.0_scaffold00003.128, evm_27.TU.AmTr_v1.0_scaffold00003.219, evm_27.TU.AmTr_v1.0_scaffold00004.107, evm_27.TU.AmTr_v1.0_scaffold00004.165, evm_27.TU.AmTr_v1.0_scaffold00004.169, evm_27.TU.AmTr_v1.0_scaffold00005.138, evm_27.TU.AmTr_v1.0_scaffold00005.216, evm_27.TU.AmTr_v1.0_scaffold00005.9, evm_27.TU.AmTr_v1.0_scaffold00006.233, evm_27.TU.AmTr_v1.0_scaffold00006.278, evm_27.TU.AmTr_v1.0_scaffold00006.300, evm_27.TU.AmTr_v1.0_scaffold00009.135, evm_27.TU.AmTr_v1.0_scaffold00009.2, evm_27.TU.AmTr_v1.0_scaffold00009.59, evm_27.TU.AmTr_v1.0_scaffold00010.194, evm_27.TU.AmTr_v1.0_scaffold00010.234, evm_27.TU.AmTr_v1.0_scaffold00012.204, evm_27.TU.AmTr_v1.0_scaffold00013.86, evm_27.TU.AmTr_v1.0_scaffold00015.38, evm_27.TU.AmTr_v1.0_scaffold00016.60, evm_27.TU.AmTr_v1.0_scaffold00016.64,
evm_27.TU.AmTr_v1.0_scaffold00017.206, evm_27.TU.AmTr_v1.0_scaffold00017.70, evm_27.TU.AmTr_v1.0_scaffold00018.172, evm_27.TU.AmTr_v1.0_scaffold00019.170, evm_27.TU.AmTr_v1.0_scaffold00019.191, evm_27.TU.AmTr_v1.0_scaffold00019.193, evm_27.TU.AmTr_v1.0_scaffold00019.288, evm_27.TU.AmTr_v1.0_scaffold00021.108, evm_27.TU.AmTr_v1.0_scaffold00021.25, evm_27.TU.AmTr_v1.0_scaffold00022.117, evm_27.TU.AmTr_v1.0_scaffold00022.121, evm_27.TU.AmTr_v1.0_scaffold00022.175, evm_27.TU.AmTr_v1.0_scaffold00022.303, evm_27.TU.AmTr_v1.0_scaffold00023.128, evm_27.TU.AmTr_v1.0_scaffold00024.115, evm_27.TU.AmTr_v1.0_scaffold00024.176, evm_27.TU.AmTr_v1.0_scaffold00024.185, evm_27.TU.AmTr_v1.0_scaffold00025.141, evm_27.TU.AmTr_v1.0_scaffold00025.245, evm_27.TU.AmTr_v1.0_scaffold00025.360, evm_27.TU.AmTr_v1.0_scaffold00026.31, evm_27.TU.AmTr_v1.0_scaffold00027.39, evm_27.TU.AmTr_v1.0_scaffold00028.115, evm_27.TU.AmTr_v1.0_scaffold00029.122, evm_27.TU.AmTr_v1.0_scaffold00029.192,
evm_27.TU.AmTr_v1.0_scaffold00029.402, evm_27.TU.AmTr_v1.0_scaffold00030.189, evm_27.TU.AmTr_v1.0_scaffold00030.225, evm_27.TU.AmTr_v1.0_scaffold00030.228, evm_27.TU.AmTr_v1.0_scaffold00030.86, evm_27.TU.AmTr_v1.0_scaffold00031.102, evm_27.TU.AmTr_v1.0_scaffold00033.213, evm_27.TU.AmTr_v1.0_scaffold00034.69, evm_27.TU.AmTr_v1.0_scaffold00036.17, evm_27.TU.AmTr_v1.0_scaffold00036.51, evm_27.TU.AmTr_v1.0_scaffold00038.158, evm_27.TU.AmTr_v1.0_scaffold00038.196, evm_27.TU.AmTr_v1.0_scaffold00038.227, evm_27.TU.AmTr_v1.0_scaffold00040.15, evm_27.TU.AmTr_v1.0_scaffold00040.7, evm_27.TU.AmTr_v1.0_scaffold00041.100, evm_27.TU.AmTr_v1.0_scaffold00043.23, evm_27.TU.AmTr_v1.0_scaffold00045.140, evm_27.TU.AmTr_v1.0_scaffold00045.161, evm_27.TU.AmTr_v1.0_scaffold00045.243, evm_27.TU.AmTr_v1.0_scaffold00047.139, evm_27.TU.AmTr_v1.0_scaffold00048.158, evm_27.TU.AmTr_v1.0_scaffold00049.137, evm_27.TU.AmTr_v1.0_scaffold00053.145, evm_27.TU.AmTr_v1.0_scaffold00053.63,
evm_27.TU.AmTr_v1.0_scaffold00056.140, evm_27.TU.AmTr_v1.0_scaffold00056.160, evm_27.TU.AmTr_v1.0_scaffold00058.102, evm_27.TU.AmTr_v1.0_scaffold00058.104, evm_27.TU.AmTr_v1.0_scaffold00058.60, evm_27.TU.AmTr_v1.0_scaffold00060.115, evm_27.TU.AmTr_v1.0_scaffold00060.18, evm_27.TU.AmTr_v1.0_scaffold00061.238, evm_27.TU.AmTr_v1.0_scaffold00062.167, evm_27.TU.AmTr_v1.0_scaffold00062.201, evm_27.TU.AmTr_v1.0_scaffold00064.89, evm_27.TU.AmTr_v1.0_scaffold00065.9, evm_27.TU.AmTr_v1.0_scaffold00066.122, evm_27.TU.AmTr_v1.0_scaffold00067.215, evm_27.TU.AmTr_v1.0_scaffold00067.26, evm_27.TU.AmTr_v1.0_scaffold00068.105, evm_27.TU.AmTr_v1.0_scaffold00068.178, evm_27.TU.AmTr_v1.0_scaffold00068.75, evm_27.TU.AmTr_v1.0_scaffold00068.93, evm_27.TU.AmTr_v1.0_scaffold00070.106, evm_27.TU.AmTr_v1.0_scaffold00070.39, evm_27.TU.AmTr_v1.0_scaffold00072.58, evm_27.TU.AmTr_v1.0_scaffold00074.46, evm_27.TU.AmTr_v1.0_scaffold00074.59, evm_27.TU.AmTr_v1.0_scaffold00077.15,
evm_27.TU.AmTr_v1.0_scaffold00078.140, evm_27.TU.AmTr_v1.0_scaffold00078.41, evm_27.TU.AmTr_v1.0_scaffold00078.71, evm_27.TU.AmTr_v1.0_scaffold00078.76, evm_27.TU.AmTr_v1.0_scaffold00079.43, evm_27.TU.AmTr_v1.0_scaffold00079.75, evm_27.TU.AmTr_v1.0_scaffold00084.16, evm_27.TU.AmTr_v1.0_scaffold00084.27, evm_27.TU.AmTr_v1.0_scaffold00086.118, evm_27.TU.AmTr_v1.0_scaffold00097.11, evm_27.TU.AmTr_v1.0_scaffold00099.133, evm_27.TU.AmTr_v1.0_scaffold00099.78, evm_27.TU.AmTr_v1.0_scaffold00099.81, evm_27.TU.AmTr_v1.0_scaffold00103.109, evm_27.TU.AmTr_v1.0_scaffold00105.49, evm_27.TU.AmTr_v1.0_scaffold00108.34, evm_27.TU.AmTr_v1.0_scaffold00108.44, evm_27.TU.AmTr_v1.0_scaffold00110.118, evm_27.TU.AmTr_v1.0_scaffold00110.97, evm_27.TU.AmTr_v1.0_scaffold00111.113, evm_27.TU.AmTr_v1.0_scaffold00111.120, evm_27.TU.AmTr_v1.0_scaffold00111.90, evm_27.TU.AmTr_v1.0_scaffold00113.6, evm_27.TU.AmTr_v1.0_scaffold00114.22, evm_27.TU.AmTr_v1.0_scaffold00114.58,
evm_27.TU.AmTr_v1.0_scaffold00114.67, evm_27.TU.AmTr_v1.0_scaffold00115.23, evm_27.TU.AmTr_v1.0_scaffold00129.12, evm_27.TU.AmTr_v1.0_scaffold00130.2, evm_27.TU.AmTr_v1.0_scaffold00135.24, evm_27.TU.AmTr_v1.0_scaffold00137.30, evm_27.TU.AmTr_v1.0_scaffold00139.12, evm_27.TU.AmTr_v1.0_scaffold00140.34, evm_27.TU.AmTr_v1.0_scaffold00144.13, evm_27.TU.AmTr_v1.0_scaffold00149.83, evm_27.TU.AmTr_v1.0_scaffold00153.27, evm_27.TU.AmTr_v1.0_scaffold00154.29, evm_27.TU.AmTr_v1.0_scaffold00154.42, evm_27.TU.AmTr_v1.0_scaffold00156.38, evm_27.TU.AmTr_v1.0_scaffold00163.23, evm_27.TU.AmTr_v1.0_scaffold00166.24, evm_27.TU.AmTr_v1.0_scaffold00179.8, evm_27.TU.AmTr_v1.0_scaffold00278.2, evm_27.TU.AmTr_v1.0_scaffold00355.1, evm_27.TU.AmTr_v1.0_scaffold00612.2, evm_27.TU.AmTr_v1.0_scaffold02173.1, evm_27.TU.AmTr_v1.0_scaffold02607.1, evm_27.TU.AmTr_v1.0_scaffold03113.1, evm_27.TU.AmTr_v1.0_scaffold04000.1
